A KEGG organism pathway
Organism: Butyricimonas faecihominis (Prokaryotes > Bacteria > Bacteroidota > Butyricimonas)
Derived from the reference map by orthology, which does not show that the pathway is active here.

[Reaction sequence 1]
Step 1: 3-Phospho-D-glycerate => 3-Phosphonooxypyruvate. 3-Phospho-D-glycerate + NAD+ <=> 3-Phosphonooxypyruvate + NADH + H+ (R01513, EC 1.1.1.95). Catalysed by D-3-phosphoglycerate dehydrogenase / 2-oxoglutarate reductase: F1611_11445.
Step 2: 3-Phosphonooxypyruvate => O-Phospho-L-serine. O-Phospho-L-serine + 2-Oxoglutarate <=> 3-Phosphonooxypyruvate + L-Glutamate (R04173, EC 2.6.1.52). Catalysed by phosphoserine aminotransferase: serC (F1611_11450).
Step 3: O-Phospho-L-serine => L-Serine. O-Phospho-L-serine + H2O <=> L-Serine + Orthophosphate (R00582, EC 3.1.3.3). Catalysed by phosphoserine phosphatase: F1611_18850.

[Reaction sequence 2 (genes listed for only part of it)]
Step 1: Formaldehyde => Glycerone. Reaction R01440. No gene is listed for this step.
Step 2: Glycerone => Glycerone phosphate. Reaction R01011. No gene is listed for this step.
Step 3: Glycerone phosphate <=> D-Fructose 1,6-bisphosphate. D-Fructose 1,6-bisphosphate <=> Glycerone phosphate + D-Glyceraldehyde 3-phosphate (R01068, EC 4.1.2.13). Catalysed by fructose-bisphosphate aldolase, class II: F1611_18920; fructose-bisphosphate aldolase, class I: F1611_02415.
Step 4: D-Fructose 1,6-bisphosphate => D-Fructose 6-phosphate. D-Fructose 1,6-bisphosphate + H2O <=> D-Fructose 6-phosphate + Orthophosphate (R00762, EC 3.1.3.11). Catalysed by fructose-1,6-bisphosphatase I: F1611_14775.

[Further reactions]
Glycine => L-Serine. 5,10-Methylenetetrahydrofolate + Glycine + H2O <=> Tetrahydrofolate + L-Serine (R00945, EC 2.1.2.1). Catalysed by glycine hydroxymethyltransferase: F1611_05180.
2-Phospho-D-glycerate <=> Phosphoenolpyruvate. 2-Phospho-D-glycerate <=> Phosphoenolpyruvate + H2O (R00658, EC 4.2.1.11). Catalysed by enolase 1/2/3: F1611_14265.
Oxaloacetate => (S)-Malate. (S)-Malate + NAD+ <=> Oxaloacetate + NADH + H+ (R00342, EC 1.1.1.37). Catalysed by malate dehydrogenase: mdh (F1611_00920).
Acetate <=> Acetyl phosphate. ATP + Acetate <=> ADP + Acetyl phosphate (R00315, EC 2.7.2.1). Catalysed by acetate kinase: F1611_07255.
Acetyl phosphate <=> Acetyl-CoA. Acetyl-CoA + Orthophosphate <=> CoA + Acetyl phosphate (R00230, EC 2.3.1.8). Catalysed by phosphate acetyltransferase: pta (F1611_07250).
(2R)-3-Sulfolactate => 3-Sulfopyruvate. (2R)-3-Sulfolactate + NAD+ <=> 3-Sulfopyruvate + NADH + H+ (R07136, EC 1.1.1.37). Catalysed by malate dehydrogenase: mdh.
D-Fructose 6-phosphate => D-Fructose 1,6-bisphosphate. ATP + D-Fructose 6-phosphate <=> ADP + D-Fructose 1,6-bisphosphate (R00756, EC 2.7.1.11). Catalysed by 6-phosphofructokinase 1: pfkA (F1611_10355); ATP-dependent phosphofructokinase / diphosphate-dependent phosphofructokinase: F1611_11550.
L-Serine => 5,10-Methylenetetrahydromethanopterin. L-Serine + 5,6,7,8-Tetrahydromethanopterin <=> 5,10-Methylenetetrahydromethanopterin + Glycine + H2O (R09099, EC 2.1.2.1). Catalysed by glycine hydroxymethyltransferase: F1611_05180.
2-Phospho-D-glycerate <=> 3-Phospho-D-glycerate (R01518, EC 5.4.2.11, 5.4.2.12). Catalysed by 2,3-bisphosphoglycerate-dependent phosphoglycerate mutase: gpmA (F1611_10265); 2,3-bisphosphoglycerate-independent phosphoglycerate mutase: F1611_13805.

[Compounds on the reference map, across all species]
CO2; Pyruvate; Acetyl-CoA; Acetate; Oxaloacetate; Glycine; Glyoxylate; Formate; L-Serine; Formaldehyde; Phosphoenolpyruvate; L-Tyrosine; D-Fructose 6-phosphate; Tetrahydrofolate; Glycerone phosphate; D-Glyceraldehyde 3-phosphate; Methanol; 5,10-Methylenetetrahydrofolate; (S)-Malate; Hydroxypyruvate; Glycerone; 3-Phospho-D-glycerate; D-Ribulose 5-phosphate; Methylamine; Acetyl phosphate; D-Xylulose 5-phosphate; CO; D-Glycerate; 2-Oxoadipate; D-Fructose 1,6-bisphosphate; Tyramine; Dimethylamine; Trimethylamine; Sulfoacetaldehyde; 2-Phospho-D-glycerate; Methanofuran; Coenzyme F420; Formylmethanofuran; O-Phospho-L-serine; S-Formylglutathione; N-Methyl-L-glutamate; Reduced coenzyme F420; Trimethylamine N-oxide; 5,6,7,8-Tetrahydromethanopterin; 5-Formyl-5,6,7,8-tetrahydromethanopterin; Methane; 3-Phosphonooxypyruvate; Coenzyme M; 2-(Methylthio)ethanesulfonate; 5,10-Methenyltetrahydromethanopterin; L-Malyl-CoA; 5,10-Methylenetetrahydromethanopterin; 5-Methyl-5,6,7,8-tetrahydromethanopterin; Coenzyme B; 5-Amino-6-(1-D-ribitylamino)uracil; Coenzyme M 7-mercaptoheptanoylthreonine-phosphate heterodisulfide; 3-Sulfopyruvate; D-arabino-Hex-3-ulose 6-phosphate; (2R)-O-Phospho-3-sulfolactate; (2R)-3-Sulfolactate; S-(Hydroxymethyl)glutathione; (R)-(Homo)2-citrate; 2-Oxopimelate; 2-Oxosuberate; 7-Oxoheptanoic acid; 7-Mercaptoheptanoic acid; 7-Mercaptoheptanoylthreonine; (-)-threo-Iso(homo)2-citrate; (R)-(Homo)3-citrate; (-)-threo-Iso(homo)3-citrate; 5-Methyl-H4SPT; Tetrahydrosarcinapterin; Coenzyme F420-3; Coenzyme F420-1; Coenzyme F420-0; 7,8-Didemethyl-8-hydroxy-5-deazariboflavin; (2S)-Lactyl-2-diphospho-5'-guanosine; (2S)-2-Phospholactate; cis-(Homo)2-aconitate; cis-(Homo)3-aconitate; gamma-Glutamyltyramine; (5-Formylfuran-3-yl)methyl phosphate; [5-(Aminomethyl)furan-3-yl]methyl phosphate; [5-(Aminomethyl)furan-3-yl]methyl diphosphate; (4-{4-[2-(gamma-L-Glutamylamino)ethyl]phenoxymethyl}furan-2-yl)methanamine; 5-Amino-5-(4-hydroxybenzyl)-6-(D-ribitylimino)-5,6-dihydrouracil; Dehydro coenzyme F420-0; Enolpyruvoyl-2-diphospho-5'-guanosine

Name of this pathway: Methane metabolism - Butyricimonas faecihominis
KEGG pathway bfh00680
Class: Metabolism > Energy metabolism

Methane is metabolized principally by methanotrophs and methanogens in the global carbon cycle. Methanotrophs consume methane as the only source of carbon, while methanogens produce methane as a metabolic byproduct. Methylotrophs, which are microorganisms that can obtain energy for growth by oxidizing one-carbon compounds, such as methanol and methane, are situated between methanotrophs and methanogens. Methanogens can obtain energy for growth by converting a limited number of substrates to methane under anaerobic conditions. Three types of methanogenic pathways are known: CO2 to methane, methanol to methane, and acetate to methane. Methanogens use 2-mercaptoethanesulfonate (CoM; coenzyme M) as the terminal methyl carrier in methanogenesis and have four enzymes for CoM biosynthesis. Coenzyme B-Coenzyme M heterodisulfide reductase (Hdr), requiring for the final reaction steps of methanogenic pathway, is divided into two types: cytoplasmic HdrABC in most methanogens and membrane-bound HdrED in Methanosarcina species. In methanotrophs and methyltrophs methane is oxidized to form formaldehyde, which is at the diverging point for further oxidation to CO2 for energy source and assimilation for biosynthesis. There are three pathways that convert formaldehyde to C2 or C3 compounds: serine pathway, ribulose monophosphate pathway, and xylulose monophosphate pathway. The first two pathways are found in prokaryotes and the third is found in yeast. As a special case of methylotrophs, various amines can be used as carbon sources in trimethylamine metabolism.

[Modules complete in this genome]
Serine biosynthesis, glycerate-3P => serine (M00020)

[Related pathways]
Glycolysis / Gluconeogenesis; Pentose phosphate pathway; Glycine, serine and threonine metabolism; Lysine biosynthesis; Glyoxylate and dicarboxylate metabolism; Other carbon fixation pathways; Riboflavin metabolism; Folate biosynthesis; Nitrogen metabolism; Sulfur metabolism
